Isoleucine Biosynthesis (SMP0400102, PW411198)

Organism: Mitsuokella multacida DSM 20544
Category: Metabolite Pathway / Metabolic
Propagated by homology from SMP0000838

Summary
Isoleucine biosynthesis begins with L-threonine from the threonine biosynthesis pathway. L-threonine interacts with threonine dehydratase biosynthetic releasing water, a hydrogen ion and (2Z)-2-aminobut-2-enoate. The latter is isomerized into a 2-iminobutanoate which interacts with water and a hydrogen ion spontaneously, resulting in the release of ammonium and 2-ketobutyric acid. 2-ketobutyric acid reacts with pyruvic acid and hydrogen ions through an acetohydroxybutanoate synthase / acetolactate synthase 2 resulting in carbon dioxide and (S)-2-Aceto-2-hydroxybutanoic acid. (S)-2-Aceto-2-hydroxybutanoic acid is reduced by an NADPH driven acetohydroxy acid isomeroreductase releasing NADP and acetohydroxy acid isomeroreductase. The latter compound is dehydrated by a dihydroxy acid dehydratase resulting in 3-methyl-2-oxovaleric acid. This compound reacts in a reversible reaction with L-glutamic acid through a Branched-chain-amino-acid aminotransferase resulting in oxoglutaric acid and L-isoleucine. L-isoleucine can also be transported into the cytoplasm through two different methods: a branched chain amino acid ABC transporter or a branched chain amino acid transporter BrnQy.

Reactions among these elements
1.  (2Z)-2-aminobut-2-enoate => 2-iminobutanoate
2. 2-iminobutanoate + Water + Hydrogen Ion => Ammonium + 2-Ketobutyric acid
3. 3-Methyl-2-oxovaleric acid <=> 2-Keto-3-methyl-valerate

Compounds and other labels in the diagram
 (2Z)-2-aminobut-2-enoate; (R) 2,3-Dihydroxy-3-methylvalerate; (S)-2-Aceto-2-hydroxybutanoic acid; 2-iminobutanoate; 2-Keto-3-methyl-valerate; 2-Ketobutyric acid; 3-Methyl-2-oxovaleric acid; Adenosine diphosphate; Adenosine triphosphate; Ammonium; Carbon dioxide; Hydrogen Ion; L-Glutamic acid; L-Isoleucine; L-Threonine; NADP; NADPH; Oxoglutaric acid; Phosphate; Pyruvic acid; Sodium; Water